Organism: Phyllostachys edulis
Source: MapMan bin assignment (PLAZA 5.0)

Genes assigned to this bin (12):
PH02Gene00083, PH02Gene00084, PH02Gene00087, PH02Gene00089, PH02Gene00090, PH02Gene00092, PH02Gene16644, PH02Gene39764, PH02Gene39767, PH02Gene39768, PH02Gene39769, PH02Gene51238

MapMan bin: Protein biosynthesis > translation elongation > eEF1 aminoacyl-tRNA binding factor activity > aminoacyl-tRNA binding factor (eEF1A)
Identifier: 17.5.1.1
Parent bin: Protein biosynthesis > translation elongation > eEF1 aminoacyl-tRNA binding factor activity
